Organism: Butyrivibrio hungatei. Proteins placed by automatic annotation (unreviewed entries).

Other members. Genes: efp (bhn_I1923, A0A1D9P2X8), efp (SAMN02910451_02641, A0A1G5FZC2)

Pathway: polypeptide chain elongation (protein biosynthesis) in Butyrivibrio hungatei.
